# DNA replication - Melittangium boletus
KEGG pathway mbd03030
Organism: Melittangium boletus (Prokaryotes > Bacteria > Myxococcota > Melittangium)
Genes are placed on KEGG's reference pathway by orthology. The organism may not use every step.
Only part of this genome's gene assignments is listed here.
Class: Genetic Information Processing > Replication and repair

## Genes
* MEBOL_001293: DNA ligase (NAD(+)) LigA [K01972; EC 6.5.1.2]
* MEBOL_005682: replicative DNA helicase [K02314; EC 5.6.2.3]
* MEBOL_000070: DNA polymerase I [K02335; EC 2.7.7.7]
* MEBOL_001499: DNA polymerase III subunit alpha [K02337; EC 2.7.7.7]
* MEBOL_003651: DNA polymerase III subunit beta [K02338; EC 2.7.7.7]
* MEBOL_000358: DNA polymerase III delta subunit [K02340; EC 2.7.7.7]
* MEBOL_000359: DNA polymerase III delta prime subunit [K02341; EC 2.7.7.7]
* MEBOL_005201: DNA polymerase III subunit gamma\/tau [K02343; EC 2.7.7.7]
* MEBOL_004513: single-strand DNA-binding protein [K03111]
* MEBOL_001379: RNase H [K03469; EC 3.1.26.4]
* MEBOL_002998: ribonuclease H [K03469; EC 3.1.26.4]
* MEBOL_000726: ribonuclease HII [K03470; EC 3.1.26.4]
